L-homocysteine biosynthesis in Azomonas macrocytogenes

Class: Amino-acid biosynthesis. Proteins placed by automatic annotation (unreviewed entries).

Sub-pathway: L-homocysteine from S-adenosyl-L-homocysteine
Step 1 of 1: adenosylhomocysteinase (EC 3.13.2.1). Genes: ahcY (FHR87_002334, A0A839T6M2)
  S-adenosyl-L-homocysteine + H2O = L-homocysteine + adenosine [RHEA:21708]
